Homologous recombination - Mucilaginibacter sabulilitoris
KEGG pathway msab03440
Organism: Mucilaginibacter sabulilitoris (Prokaryotes > Bacteria > Bacteroidota > Mucilaginibacter)
Projected from a reference pathway through KEGG orthologs, so not all of it need apply to this organism.
Class: Genetic Information Processing > Replication and repair

Homologous recombination (HR) is essential for the accurate repair of DNA double-strand breaks (DSBs), potentially lethal lesions. HR takes place in the late S-G2 phase of the cell cycle and involves the generation of a single-stranded region of DNA, followed by strand invasion, formation of a Holliday junction, DNA synthesis using the intact strand as a template, branch migration and resolution. It is investigated that RecA/Rad51 family proteins play a central role. The breast cancer susceptibility protein Brca2 and the RecQ helicase BLM (Bloom syndrome mutated) are tumor suppressors that maintain genome integrity, at least in part, through HR.

[Genes]
  recJ (SNE25_00020): single-stranded-DNA-specific exonuclease RecJ [K07462; EC 3.1.-.-]
  SNE25_04115: single-stranded DNA-binding protein [K03111]
  ssb (SNE25_05400): single-stranded DNA-binding protein [K03111]
  ssb (SNE25_20555): single-stranded DNA-binding protein [K03111]
  ssb (SNE25_26450): single-stranded DNA-binding protein [K03111]
  recF (SNE25_05605): DNA replication and repair protein RecF [K03629]
  recO (SNE25_00465): DNA repair protein RecO [K03584]
  recR (SNE25_11695): recombination mediator RecR [K06187]
  recA (SNE25_30085): recombinase RecA [K03553]
  polA (SNE25_01295): DNA polymerase I [K02335; EC 2.7.7.7]
  ruvA (SNE25_29750): Holliday junction branch migration protein RuvA [K03550]
  ruvB (SNE25_24615): Holliday junction branch migration DNA helicase RuvB [K03551; EC 5.6.2.4]
  ruvC (SNE25_03800): crossover junction endodeoxyribonuclease RuvC [K01159; EC 3.1.21.10]
  recG (SNE25_30485): ATP-dependent DNA helicase RecG [K03655; EC 5.6.2.4]
  dnaE (SNE25_10120): DNA polymerase III subunit alpha [K02337; EC 2.7.7.7]
  dnaN (SNE25_08115): DNA polymerase III subunit beta [K02338; EC 2.7.7.7]
  SNE25_27740: DNA polymerase III subunit gamma/tau [K02343; EC 2.7.7.7]
  holA (SNE25_27510): DNA polymerase III subunit delta [K02340; EC 2.7.7.7]
  SNE25_01975: hypothetical protein [K02341; EC 2.7.7.7]
  SNE25_14280: exonuclease domain-containing protein [K02342; EC 2.7.7.7]
  SNE25_24645: 3'-5' exonuclease [K02342; EC 2.7.7.7]
  priA (SNE25_14810): primosomal protein N' [K04066; EC 5.6.2.4]
